Pentose phosphate pathway in Streptococcus pyogenes M1 GAS SF370

Genome GCF_000006785.2 (Bacilli); 6 of 8 orthologous groups present.

- Pgl, 6-phosphogluconolactonase (COG0363; EC 3.1.1.31): SPY_RS05805 (WP_010922428.1, 234 aa)
  6-phospho-D-glucono-1,5-lactone + H2O = 6-phospho-D-gluconate + H(+)
- Rpe, Ribulose-5-phosphate 3-epimerase (COG0036; EC 5.1.3.1): SPY_RS01240 (WP_002992061.1, 220 aa)
  D-ribulose 5-phosphate = D-xylulose 5-phosphate
- RpiA, Ribose 5-phosphate isomerase A (COG0120; EC 5.3.1.6): SPY_RS03710 (WP_010922176.1, 227 aa)
  aldehydo-D-ribose 5-phosphate = D-ribulose 5-phosphate
- RpiB, Ribose 5-phosphate isomerase B (COG0698; EC 5.3.1.6): SPY_RS02645 (WP_010922043.1, 213 aa), SPY_RS07095 (WP_010922572.1, 171 aa), SPY_RS07100 (WP_010922573.1, 141 aa), SPY_RS08010 (WP_002988082.1, 171 aa), SPY_RS08015 (WP_010922664.1, 142 aa)
  aldehydo-D-ribose 5-phosphate = D-ribulose 5-phosphate
- TktA, Transketolase (COG0021; EC 2.2.1.1): SPY_RS06985 (WP_010922560.1, 661 aa)
  D-sedoheptulose 7-phosphate + D-glyceraldehyde 3-phosphate = aldehydo-D-ribose 5-phosphate + D-xylulose 5-phosphate
- TalB, Transaldolase (COG0176; EC 2.2.1.2): SPY_RS06990 (WP_002983569.1, 214 aa), SPY_RS08115 (WP_010922674.1, 243 aa), SPY_RS08470 (WP_010922723.1, 222 aa)
  D-sedoheptulose 7-phosphate + D-glyceraldehyde 3-phosphate = D-erythrose 4-phosphate + beta-D-fructose 6-phosphate
Not found in this genome: Zwf (COG0364), Gnd (COG0362)
